A KEGG organism pathway
Organism: Malaciobacter molluscorum (Prokaryotes > Bacteria > Campylobacterota > Malaciobacter)
The steps and any description are KEGG's general ones. This genome's genes are matched to them by orthology.

[Reactions]
- 3-Hydroxyanthranilate => Cinnavalininate. 2 3-Hydroxyanthranilate + 4 Oxygen <=> Cinnavalininate + 2 Superoxide + 2 Hydrogen peroxide + 2 H+ (R02670, EC 1.11.1.21). Catalysed by catalase-peroxidase: AMOL_0506.
- 2-Oxoadipate => Glutaryl-CoA. 2-Oxoadipate + CoA + NAD+ <=> Glutaryl-CoA + CO2 + NADH + H+ (R01933, EC 1.2.1.-). Catalysed by dihydrolipoyl dehydrogenase: lpdA (AMOL_1782).
- Crotonoyl-CoA => (S)-3-Hydroxybutanoyl-CoA. (S)-3-Hydroxybutanoyl-CoA <=> Crotonoyl-CoA + H2O (R03026, EC 4.2.1.17). Catalysed by 3-hydroxyacyl-CoA dehydrogenase / enoyl-CoA hydratase / 3-hydroxybutyryl-CoA epimerase: fadJ (AMOL_1070).
- (S)-3-Hydroxybutanoyl-CoA => Acetoacetyl-CoA. (S)-3-Hydroxybutanoyl-CoA + NAD+ <=> Acetoacetyl-CoA + NADH + H+ (R01975, EC 1.1.1.35). Catalysed by 3-hydroxyacyl-CoA dehydrogenase / enoyl-CoA hydratase / 3-hydroxybutyryl-CoA epimerase: fadJ.

This pathway is Tryptophan metabolism - Malaciobacter molluscorum.
KEGG pathway amol00380
Class: Metabolism > Amino acid metabolism
